Organism: Lysinibacillus telephonicus. Proteins placed by automatic annotation (unreviewed entries).

Sub-pathway: (S)-malate from fumarate
Step 1 of 1: fumarate hydratase (EC 4.2.1.2). Genes: fumC (EKG35_00835, A0A3S0JSK4)
  (S)-malate = fumarate + H2O [RHEA:12460]

Sub-pathway: oxaloacetate from (S)-malate (quinone route)
Step 1 of 1: malate dehydrogenase (quinone) (EC 1.1.5.4). Genes: mqo (EKG35_12670, A0A3S0KI02)
  (S)-malate + a quinone = a quinol + oxaloacetate [RHEA:46012]

Sub-pathway: isocitrate from oxaloacetate
Step 1 of 2: citrate synthase (unknown stereospecificity) (EC 2.3.3.16); citrate (Si)-synthase (EC 2.3.3.1). Genes: citZ (EKG35_11715, A0A3S0HKN8)
  oxaloacetate + acetyl-CoA + H2O = citrate + CoA + H(+) [RHEA:16845]
Step 2 of 2: aconitate hydratase (EC 4.2.1.3). Genes: acnA (EKG35_18865, A0A3S0HC09)
  citrate = D-threo-isocitrate [RHEA:10336]

Sub-pathway: succinate from succinyl-CoA (ligase route)
Step 1 of 1: succinate--CoA ligase (ADP-forming) (EC 6.2.1.5); succinate--CoA ligase (GDP-forming) (EC 6.2.1.4). Genes: sucD (EKG35_03545, A0A3S0J529), sucC (EKG35_03540, A0A431UVS1)
  succinate + ATP + CoA = succinyl-CoA + ADP + phosphate [RHEA:17661]
  GTP + succinate + CoA = succinyl-CoA + GDP + phosphate [RHEA:22120]

Pathway: tricarboxylic acid cycle (carbohydrate metabolism) in Lysinibacillus telephonicus.
